Organism: Vanilla planifolia
Source: MapMan bin assignment (PLAZA 5.0)

Genes assigned to this bin (2):
- HPP92_009252
- HPP92_009332

MapMan bin: Protein homeostasis > ubiquitin-proteasome system > ubiquitin-fold protein conjugation > Cullin-based ubiquitylation complexes > CUL4-DDB1 E3 ubiquitin ligase complexes > substrate adaptor activities > substrate adaptor (ASG2)
Identifier: 19.2.2.8.3.4.3
Parent bin: Protein homeostasis > ubiquitin-proteasome system > ubiquitin-fold protein conjugation > Cullin-based ubiquitylation complexes > CUL4-DDB1 E3 ubiquitin ligase complexes > substrate adaptor activities
